EMBL GEMs Desulfofustis glycolicus DSM 9705: Transport, extracellular
Organism: Desulfofustis glycolicus DSM 9705
28 reactions and 21 genes.
The model file names no subsystems; reactions are grouped by the subsystem or pathway that their identifiers have in BiGG, VMH, KEGG or MetaCyc, so a group may be only a fragment of its pathway.

1. Acetoacetate transport via proton symport (ACACt2)
   Acetoacetate [extracellular space] + H+ [extracellular space] <-> Acetoacetate [cytosol] + H+ [cytosol]

2. Acetaldehyde reversible transport (ACALDt)
   Acetaldehyde [extracellular space] <-> Acetaldehyde [cytosol]
   Genes: none (spontaneous)

3. Adenine transport in via proton symport (ADEt2)
   Adenine [extracellular space] + H+ [extracellular space] -> Adenine [cytosol] + H+ [cytosol]
   Genes: WP_073372796.1

4. L alanine reversible transport via proton symport (ALAt2r)
   L-Alanine [extracellular space] + H+ [extracellular space] <-> L-Alanine [cytosol] + H+ [cytosol]
   Genes: WP_073374889.1

5. Alanine-Sodium symporter (ALAt4)
   L-Alanine [extracellular space] + Sodium [extracellular space] -> L-Alanine [cytosol] + Sodium [cytosol]
   Genes: WP_073374889.1

6. ARGtiDF (ARGt5r)
   L-Arginine [extracellular space] <-> L-Arginine [cytosol]
   Genes: WP_073377488.1

7. CO2 transporter via diffusion (CO2t)
   CO2 [extracellular space] <-> CO2 [cytosol]
   Genes: none (spontaneous)

8. M-diaminopimelic acid ABC transport (DAPabc)
   ATP [cytosol] + H2O [cytosol] + Meso-2,6-Diaminoheptanedioate [extracellular space] -> Meso-2,6-Diaminoheptanedioate [cytosol] + ADP [cytosol] + H+ [cytosol] + Phosphate [cytosol]

9. Glycine reversible transport via proton symport (GLYt2r)
   Glycine [extracellular space] + H+ [extracellular space] <-> Glycine [cytosol] + H+ [cytosol]
   Genes: WP_073374889.1

10. Guanine reversible transport via proton symport (GUAt2r)
   Guanine [extracellular space] + H+ [extracellular space] -> Guanine [cytosol] + H+ [cytosol]
   Genes: WP_073372796.1

11. H2O transport via diffusion (H2Ot)
   H2O [extracellular space] <-> H2O [cytosol]
   Genes: none (spontaneous)

12. H2St
   Hydrogen sulfide [extracellular space] <-> Hydrogen sulfide [cytosol]
   Genes: none (spontaneous)

13. Potassium reversible transport  via proton symport (Kt2r)
   H+ [extracellular space] + Potassium [extracellular space] -> H+ [cytosol] + Potassium [cytosol]
   Genes: WP_073373324.1 or WP_073373399.1

14. LYStiDF (LYSt5r)
   L-Lysine [extracellular space] <-> L-Lysine [cytosol]
   Genes: WP_073377488.1

15. Mannose-6-phosphate transport via phosphate antiport (MAN6Pt6_2)
   2 Phosphate [cytosol] + D-Mannose 6-phosphate [extracellular space] -> D-Mannose 6-phosphate [cytosol] + 2 Phosphate [extracellular space]

16. Sodium proton antiporter  HNA is 11 (NAt3_1)
   Sodium [cytosol] + H+ [extracellular space] -> H+ [cytosol] + Sodium [extracellular space]
   Genes: WP_073376000.1 or WP_073377710.1 or WP_073377711.1 or WP_073377712.1 or WP_073377713.1 or WP_073377715.1 or WP_073377716.1 or WP_073377717.1

17. Sodium proton antiporter (H:NA is 1.5) (NAt3_15)
   2 Sodium [cytosol] + 3 H+ [extracellular space] -> 3 H+ [cytosol] + 2 Sodium [extracellular space]
   Genes: WP_073373337.1

18. Ammonia reversible transport (NH4t)
   Ammonium [extracellular space] <-> Ammonium [cytosol]
   Genes: WP_073372963.1 or WP_084540723.1 (can also be spontaneous)

19. NO transport (diffusion) (NOt)
   Nitric oxide [extracellular space] <-> Nitric oxide [cytosol]

20. O2 transport  diffusion (O2t)
   O2 [extracellular space] <-> O2 [cytosol]
   Genes: none (spontaneous)

21. Ornithine transport via diffusion (ORNt)
   Ornithine [extracellular space] <-> Ornithine [cytosol]
   Genes: WP_073377488.1

22. Phosphate reversible transport via symport (PIt2r)
   H+ [extracellular space] + Phosphate [extracellular space] <-> H+ [cytosol] + Phosphate [cytosol]
   Genes: WP_073373302.1 or WP_073377291.1

23. Pantothenate reversible transport via proton symport (PNTOt2)
   H+ [extracellular space] + (R)-Pantothenate [extracellular space] <-> H+ [cytosol] + (R)-Pantothenate [cytosol]
   Genes: WP_073375683.1

24. Pantothenate sodium symporter (PNTOt4)
   Sodium [extracellular space] + (R)-Pantothenate [extracellular space] <-> Sodium [cytosol] + (R)-Pantothenate [cytosol]
   Genes: WP_073375683.1

25. SO4t4 2 (SO4t4_2)
   2 Sodium [extracellular space] + Sulfate [extracellular space] -> 2 Sodium [cytosol] + Sulfate [cytosol]
   Genes: WP_073373635.1

26. Spermidine transport out via proton antiport (SPMDt3)
   Spermidine [cytosol] + H+ [extracellular space] -> H+ [cytosol] + Spermidine [extracellular space]

27. Thiamine transport in via proton symport (THMt2)
   H+ [extracellular space] + Thiamin [extracellular space] -> H+ [cytosol] + Thiamin [cytosol]

28. Uracil transport via facilated diffusion (URAt)
   Uracil [extracellular space] <-> Uracil [cytosol]
   Genes: WP_073376460.1